Riboflavin biosynthesis in Microthyrium microscopicum

Class: Cofactor biosynthesis. Proteins placed by automatic annotation (unreviewed entries).

Sub-pathway: 2-hydroxy-3-oxobutyl phosphate from D-ribulose 5-phosphate
Step 1 of 1: 3,4-dihydroxy-2-butanone-4-phosphate synthase (EC 4.1.99.12). Genes: BT63DRAFT_419576 (A0A6A6UT87)
  D-ribulose 5-phosphate = (2S)-2-hydroxy-3-oxobutyl phosphate + formate + H(+) [RHEA:18457]

Sub-pathway: riboflavin from 2-hydroxy-3-oxobutyl phosphate and 5-amino-6-(D-ribitylamino)uracil
Step 1 of 2: 6,7-dimethyl-8-ribityllumazine synthase (EC 2.5.1.78). Genes: BT63DRAFT_423475 (A0A6A6UG64)
  (2S)-2-hydroxy-3-oxobutyl phosphate + 5-amino-6-(D-ribitylamino)uracil = 6,7-dimethyl-8-(1-D-ribityl)lumazine + phosphate + 2 H2O + H(+) [RHEA:26152]
